# Pantothenate and CoA biosynthesis - Sporosarcina sp. P33
KEGG pathway spor00770
Organism: Sporosarcina sp. P33 (Prokaryotes > Bacteria > Bacilli > Sporosarcina)
Derived from the reference map by orthology, which does not show that the pathway is active here.
Class: Metabolism > Metabolism of cofactors and vitamins

Pantothenate biosynthesis, valine/L-aspartate => pantothenate (module M00119, complete in this genome)
Step 1: L-Valine <=> 3-Methyl-2-oxobutanoic acid. L-Valine + 2-Oxoglutarate <=> 3-Methyl-2-oxobutanoic acid + L-Glutamate (R01214, EC 2.6.1.42). Catalysed by branched-chain amino acid aminotransferase: SporoP33_14830, SporoP33_15435.
Step 2: 3-Methyl-2-oxobutanoic acid => 2-Dehydropantoate. 5,10-Methylenetetrahydrofolate + 3-Methyl-2-oxobutanoic acid + H2O <=> Tetrahydrofolate + 2-Dehydropantoate (R01226, EC 2.1.2.11). Catalysed by 3-methyl-2-oxobutanoate hydroxymethyltransferase: SporoP33_15230.
Step 3: 2-Dehydropantoate <=> (R)-Pantoate. (R)-Pantoate + NADP+ <=> 2-Dehydropantoate + NADPH + H+ (R02472, EC 1.1.1.169). Catalysed by 2-dehydropantoate 2-reductase: SporoP33_13800.
Step 4: New starting compound: L-Aspartate => beta-Alanine. L-Aspartate <=> beta-Alanine + CO2 (R00489, EC 4.1.1.11). Catalysed by aspartate 1-decarboxylase: SporoP33_15240.
Step 5: (R)-Pantoate + beta-Alanine => Pantothenate. ATP + (R)-Pantoate + beta-Alanine <=> AMP + Diphosphate + Pantothenate (R02473, EC 6.3.2.1). Catalysed by pantoate--beta-alanine ligase: SporoP33_15235.

Coenzyme A biosynthesis, pantothenate => CoA (module M00120, complete in this genome)
Step 1: Pantothenate => D-4'-Phosphopantothenate. ATP + Pantothenate <=> ADP + D-4'-Phosphopantothenate (R03018, EC 2.7.1.33). Catalysed by type III pantothenate kinase: SporoP33_09695.
Step 2: D-4'-Phosphopantothenate => (R)-4'-Phosphopantothenoyl-L-cysteine. CTP + D-4'-Phosphopantothenate + L-Cysteine <=> CMP + Diphosphate + (R)-4'-Phosphopantothenoyl-L-cysteine (R04231, EC 6.3.2.5). Catalysed by phosphopantothenoylcysteine decarboxylase / phosphopantothenate---cysteine ligase: SporoP33_14025.
Step 3: (R)-4'-Phosphopantothenoyl-L-cysteine => Pantetheine 4'-phosphate. (R)-4'-Phosphopantothenoyl-L-cysteine <=> Pantetheine 4'-phosphate + CO2 (R03269, EC 4.1.1.36). Catalysed by phosphopantothenoylcysteine decarboxylase / phosphopantothenate---cysteine ligase: SporoP33_14025.
Step 4: Pantetheine 4'-phosphate <=> Dephospho-CoA. ATP + Pantetheine 4'-phosphate <=> Diphosphate + Dephospho-CoA (R03035, EC 2.7.7.3). Catalysed by pantetheine-phosphate adenylyltransferase: coaD (SporoP33_13745).
Step 5: Dephospho-CoA => CoA. ATP + Dephospho-CoA <=> ADP + CoA (R00130, EC 2.7.1.24). Catalysed by dephospho-CoA kinase: SporoP33_02215.

Further reactions
3-Aminopropanal => beta-Alanine. 3-Aminopropanal + NAD+ + H2O <=> beta-Alanine + NADH + H+ (R00904, EC 1.2.1.3). Catalysed by aldehyde dehydrogenase (NAD+): SporoP33_00785, SporoP33_08900, SporoP33_13415.
CoA + Apo-[acyl-carrier protein] => Acyl-carrier protein + Adenosine 3',5'-bisphosphate. CoA + Apo-[acyl-carrier protein] <=> Adenosine 3',5'-bisphosphate + Acyl-carrier protein (R01625, EC 2.7.8.7). Catalysed by holo-[acyl-carrier protein] synthase: SporoP33_07135.
Pyruvate => (S)-2-Acetolactate. (S)-2-Acetolactate + CO2 <=> 2 Pyruvate (R00226, EC 2.2.1.6). Catalysed by acetolactate synthase I/II/III large subunit: SporoP33_12500; acetolactate synthase I/III small subunit: SporoP33_12505.
(S)-2-Acetolactate => (R)-2,3-Dihydroxy-3-methylbutanoate. (R)-2,3-Dihydroxy-3-methylbutanoate + NADP+ <=> (S)-2-Acetolactate + NADPH + H+ (R04439, EC 1.1.1.86). Catalysed by ketol-acid reductoisomerase: SporoP33_12510.
(R)-2,3-Dihydroxy-3-methylbutanoate => 3-Methyl-2-oxobutanoic acid. (R)-2,3-Dihydroxy-3-methylbutanoate <=> 3-Methyl-2-oxobutanoic acid + H2O (R04441, EC 4.2.1.9). Catalysed by dihydroxy-acid dehydratase: SporoP33_12495.
3-Ureidopropionate => beta-Alanine. 3-Ureidopropionate + H2O <=> beta-Alanine + CO2 + Ammonia (R00905, EC 3.5.1.6). Catalysed by beta-ureidopropionase / N-carbamoyl-L-amino-acid hydrolase: SporoP33_12775, SporoP33_12780.
Pantetheine => Pantetheine 4'-phosphate. ATP + Pantetheine <=> ADP + Pantetheine 4'-phosphate (R02971, EC 2.7.1.33). Catalysed by type III pantothenate kinase: SporoP33_09695.
N-((R)-Pantothenoyl)-L-cysteine => (R)-4'-Phosphopantothenoyl-L-cysteine. ATP + N-((R)-Pantothenoyl)-L-cysteine <=> ADP + (R)-4'-Phosphopantothenoyl-L-cysteine (R04391, EC 2.7.1.33). Catalysed by type III pantothenate kinase: SporoP33_09695.

Modules complete in this genome
Valine/isoleucine biosynthesis, pyruvate => valine / 2-oxobutanoate => isoleucine (M00019)
Pantothenate biosynthesis, valine/L-aspartate => pantothenate (M00119)
Coenzyme A biosynthesis, pantothenate => CoA (M00120)
